One subsystem of AGORA2 Escherichia coli MS 79 10, a genome-scale metabolic model of Escherichia coli MS 79 10, version 2.01: 13 reactions and 8 genes.

1. 1-deoxy-D-xylulose 5-phosphate synthase, EC 4.1.3.37
   Glyceraldehyde 3-phosphate + proton + Pyruvate → Carbon dioxide + 1-deoxy-D-xylulose 5-phosphate  (cytosol)
   Genes: HMPREF9349_RS19565

2. 1-deoxy-D-xylulose reductoisomerase, reversible, EC 1.1.1.267
   1-deoxy-D-xylulose 5-phosphate + proton + Nicotinamide adenine dinucleotide phosphate - reduced ⇌ 2-C-methyl-D-erythritol 4-phosphate + Nicotinamide adenine dinucleotide phosphate  (cytosol)
   Genes: HMPREF9349_RS08270

3. 2-C-methyl-D-erythritol 4-phosphate cytidylyltransferase, EC 2.7.7.60
   2-C-methyl-D-erythritol 4-phosphate + CTP + proton → 4-(cytidine 5-diphospho)-2-C-methyl-D-erythritol + Diphosphate  (cytosol)
   Genes: HMPREF9349_RS13905

4. 4-(cytidine 5-diphospho)-2-C-methyl-D-erythritol kinase, EC 2.7.1.148
   4-(cytidine 5-diphospho)-2-C-methyl-D-erythritol + ATP → 2-phospho-4-(cytidine 5-diphospho)-2-C-methyl-D-erythritol + ADP + proton  (cytosol)
   Genes: HMPREF9349_RS05895

5. 2-C-methyl-D-erythritol 2,4-cyclodiphosphate synthase, EC 4.6.1.12
   2-phospho-4-(cytidine 5-diphospho)-2-C-methyl-D-erythritol → 2-C-methyl-D-erythritol 2,4-cyclodiphosphate + CMP  (cytosol)
   Genes: HMPREF9349_RS13910

6. 2C-methyl-D-erythritol 2,4 cyclodiphosphate dehydratase, EC 1.17.7.1
   2-C-methyl-D-erythritol 2,4-cyclodiphosphate + Nicotinamide adenine dinucleotide - reduced → 1-hydroxy-2-methyl-2-(E)-butenyl 4-diphosphate + Water + Nicotinamide adenine dinucleotide  (cytosol)
   Genes: HMPREF9349_RS18695

7. 4-hydroxy-3-methylbut-2-enyl diphosphate reductase (NADP), reversible, EC 1.17.1.2
   1-hydroxy-2-methyl-2-(E)-butenyl 4-diphosphate + proton + Nicotinamide adenine dinucleotide phosphate - reduced ⇌ Dimethylallyl diphosphate + Water + Nicotinamide adenine dinucleotide phosphate  (cytosol)

8. geranylgeranyltranstransferase, EC 2.5.1.81
   2-trans,6-trans,10-trans-geranylgeranyl diphosphate(3-) + Isopentenyl diphosphate → all-trans-Pentaprenyl diphosphate + Diphosphate  (cytosol)
   Genes: HMPREF9349_RS13420

9. trans-pentaprenyltranstransferase, EC 2.5.1.90
   Isopentenyl diphosphate + all-trans-Pentaprenyl diphosphate → all-trans-Hexaprenyl diphosphate + Diphosphate  (cytosol)
   Genes: HMPREF9349_RS13420

10. trans-hexaprenyltranstransferase, EC 2.5.1.30
   all-trans-Hexaprenyl diphosphate + Isopentenyl diphosphate → all-trans-Heptaprenyl diphosphate + Diphosphate  (cytosol)
   Genes: HMPREF9349_RS13420

11. all-trans-Heptaprenyltransferase, EC 2.5.1.90
   all-trans-Heptaprenyl diphosphate + Isopentenyl diphosphate → all-trans-Octaprenyl diphosphate + Diphosphate  (cytosol)
   Genes: HMPREF9349_RS13420

12. prenyl transferase, EC 2.5.1.30
   Farnesyl diphosphate + 4 Isopentenyl diphosphate → all-trans-Heptaprenyl diphosphate + 4 Diphosphate  (cytosol)

13. solanesyl-diphosphate:4-hydroxybenzoate nonaprenyltransferase
   4-hydroxybenzoate + all-trans-Nonaprenyl diphosphate; solanesyl diphosphate ⇌ Nonaprenyl-4-hydroxybenzoate + Diphosphate  (cytosol)
   Genes: HMPREF9349_RS17840

Genes: HMPREF9349_RS05895, HMPREF9349_RS08270, HMPREF9349_RS19565, HMPREF9349_RS13420, HMPREF9349_RS18695, HMPREF9349_RS13910, HMPREF9349_RS13905, HMPREF9349_RS17840

Subsystem: Terpenoid backbone biosynthesis